Anaplerotic Reactions in Nocardia pseudobrasiliensis NBRC 108224
Subsystem of EMBL GEMs Nocardia pseudobrasiliensis NBRC 108224, a genome-scale metabolic model of Nocardia pseudobrasiliensis NBRC 108224. It holds 8 reactions and 8 genes.
The model file names no subsystems; reactions are grouped by the subsystem or pathway that their identifiers have in BiGG, VMH, KEGG or MetaCyc, so a group may be only a fragment of its pathway.

reaction | equation | compartment | EC | gene rule | PMID
Isocitrate lyase | Isocitrate → Glyoxylate + Succinate | cytosol | 4.1.3.1 | WP_067999726.1 | -
Malate synthase | Acetyl-CoA + Glyoxylate + H2O → Coenzyme A + H+ + L-Malate | cytosol | 2.3.3.9 | WP_068005192.1 | -
Malic enzyme (NAD) | L-Malate + Nicotinamide adenine dinucleotide → CO2 + Nicotinamide adenine dinucleotide - reduced + Pyruvate | cytosol | 1.1.1.39 | WP_068009256.1 | -
Malic enzyme (NADP) | L-Malate + Nicotinamide adenine dinucleotide phosphate → CO2 + Nicotinamide adenine dinucleotide phosphate - reduced + Pyruvate | cytosol | 1.1.1.40 | WP_068009256.1 | -
Inorganic diphosphatase | H2O + Diphosphate → H+ + 2 Phosphate | cytosol | 3.6.1.1 | WP_067994480.1 or WP_067997785.1 or WP_067999598.1 | -
Inorganic triphosphatase | H2O + Inorganic triphosphate → H+ + Phosphate + Diphosphate | cytosol | 3.6.1.25 | WP_067999598.1 | -
Phosphoenolpyruvate carboxylase | CO2 + H2O + Phosphoenolpyruvate → H+ + Oxaloacetate + Phosphate | cytosol | 4.1.1.31 | WP_082875782.1 | -
Phosphoenolpyruvate carboxykinase | ATP + Oxaloacetate → ADP + CO2 + Phosphoenolpyruvate | cytosol | 4.1.1.49 | WP_068002340.1 | -